Cholesterol metabolism in Paeniclostridium sordellii JGS6956
Subsystem of AGORA2 Paeniclostridium sordellii JGS6956, a genome-scale metabolic model of Paeniclostridium sordellii JGS6956, version 2.01. It holds 4 reactions and 4 genes.
Reactions are grouped by the subsystem they have in other AGORA2 strains.

1. Dimethylallyltranstransferase (DMATT), EC 2.5.1.1
   Dimethylallyl diphosphate + Isopentenyl diphosphate => Geranyl diphosphate + Diphosphate  (cytoplasm)
   Genes: Paeniclostridium_sordellii_JGS6956__.RAST.CDS.2387 and unknown genes
   Rhea 22411; KEGG R01658; MetaNetX MNXR97512

2. Geranyltranstransferase (GRTT), EC 2.5.1.10
   Geranyl diphosphate + Isopentenyl diphosphate => Farnesyl diphosphate + Diphosphate  (cytoplasm)
   Genes: unknown genes and Paeniclostridium_sordellii_JGS6956__.RAST.CDS.2387
   Rhea 19364; KEGG R02003; MetaNetX MNXR99634

3. Farnesyltranstransferase (FRTT), EC 2.5.1.29
   Farnesyl diphosphate + Isopentenyl diphosphate => 2-trans,6-trans,10-trans-geranylgeranyl diphosphate(3-) + Diphosphate  (cytoplasm)
   Genes: Paeniclostridium_sordellii_JGS6956__.RAST.CDS.2968
   MetaNetX MNXR55435

4. Farnesyltranstransferase (Trans, Trans, Cis-Geranylgeranyl Diphosphate-Generating) (FT), EC 2.5.1.-
   Farnesyl diphosphate + Isopentenyl diphosphate => Diphosphate + trans,trans,cis-Geranylgeranyl diphosphate  (cytoplasm)
   Genes: Paeniclostridium_sordellii_JGS6956__.RAST.CDS.2741 or Paeniclostridium_sordellii_JGS6956__.RAST.CDS.2528
   MetaNetX MNXR99666